Organism: Quercus suber
Source: CorkoakCyc enzyme list, placed on PMN pathways by enzyme name (computationally predicted pathway/genome database)

Steps:
1. benzoate + UDP-α-D-glucose => benzoyl-β-D-glucopyranose + UDP (EC 2.4.1)
   enzyme: UDP-glucose: benzoate glucosyltransferase, encoded by LOC111989352, LOC112019348, LOC112010511, LOC112040016, LOC112040018, LOC112040019

Genes (6): LOC111989352, LOC112019348, LOC112010511, LOC112040016, LOC112040018, LOC112040019

Pathway name: benzoyl-β-D-glucopyranose biosynthesis

Identifier: PWY-7468
Synonyms: benzoyl-β-D-glucose biosynthesis
Pathway class: Phenylpropanoid Derivative Biosynthesis
Linked pathways: benzoate -> benzoate biosynthesis I (CoA-dependent, β-oxidative)
Evidence in the reference record: experimental
References: PMID 16995908, 22639586, 21876149, 21443624, 20835386, 10536024, 15148404, 20040536, 23532069, 23258535

Summary (from the reference record of this pathway):
Avenacins are triterpene glucosides which act as phytoalexins and allelopathic agents conferring resistance against soil-borne pathogens and influencing the development of close neighbors [PMID 10536024, 16995908]. The occurrence of the phytoalexic avenacins appears to be restricted to the genus Avena which is an expression of a highly specialized defense biochemistry. In general, triterpenes are valued compounds with a wide range of commercial applications and because of that in the focus of metabolic engineering. One of the major goals is to re-introduce lost traits of resistance into cultivated crops [PMID 22639586]. As a general rule genes in plant biochemical pathways, unlike bacterial biochemical pathways, have been regarded as unlinked. However, the avenacin biosynthesis appears to be carried out by an avenacin biosynthetic gene cluster which implies a high degree of coordination regarding avenacin synthesis, transport and sequestration, all of which must be precisely orchestrated in time and space between different cell organelles and compartments [PMID 21876149, 15148404, 21443624, 20040536]. The formation of benzoyl-β-D-glucopyranose (this pathway) as acyl-donor is critical for the biosynthesis of avenacin A-2 (see avenacin A-2 biosynthesis) and the other benzoate acylated avenacin, i.e. avenacin B-2. It has been demonstrated that the C-21 acylation of the avenacin skeleton is pivotal for the biological activity of this antimicrobial agent [PMID 20835386]. The glucosylation of benzoate is catalyzed by two glucosyltransferases, SAD10 (UGT74H5) and UGT74H6 which are capable to glucosylate both anthranilate and benzoate. SAD10 appears to be included in the avenacin biosynthetic gene cluster but UGT74H6, although catalyzing the same reaction, albeit with lower efficiency, may have other or additional biochemical functions in Avena [PMID 23258535]. Co-expression of three SAD gens, i.e. SAD9 (anthranilate N-methyltransferase), SAD10 (N-methylanthranilate glucosyltransferase) and SAD7 (des-acyl avenacin A acyltransferase) demonstrated that those SAD genes are involved in consecutive steps of the acylation of avenacin and that a loss of any of them resulted in enhanced disease susceptibility of the respective mutant [PMID 23532069].
